Organism: Hanseniaspora guilliermondii. Proteins placed by automatic annotation (unreviewed entries).

Sub-pathway: 5-aminolevulinate from glycine
Step 1 of 1: 5-aminolevulinate synthase (EC 2.3.1.37). Genes: HGUI_03742 (A0A1L0CR69)
  succinyl-CoA + glycine + H(+) = 5-aminolevulinate + CO2 + CoA [RHEA:12921]

Sub-pathway: coproporphyrinogen-III from 5-aminolevulinate
Step 1 of 4: porphobilinogen synthase (EC 4.2.1.24). Genes: HGUI_00932 (A0A1L0AYW6)
  2 5-aminolevulinate = porphobilinogen + 2 H2O + H(+) [RHEA:24064]
Step 2 of 4: hydroxymethylbilane synthase (EC 2.5.1.61). Genes: HGUI_02225 (A0A1L0CNI6)
  4 porphobilinogen + H2O = hydroxymethylbilane + 4 NH4(+) [RHEA:13185]
Step 4 of 4: uroporphyrinogen decarboxylase (EC 4.1.1.37). Genes: HGUI_03511 (A0A1L0D2E4)
  uroporphyrinogen III + 4 H(+) = coproporphyrinogen III + 4 CO2 [RHEA:19865]
  uroporphyrinogen I + 4 H(+) = coproporphyrinogen I + 4 CO2 [RHEA:31239]

Sub-pathway: protoporphyrin-IX from protoporphyrinogen-IX
Step 1 of 1: protoporphyrinogen oxidase (EC 1.3.3.4). Genes: HGUI_02785 (A0A1L0CQ37)
  protoporphyrinogen IX + 3 O2 = protoporphyrin IX + 3 H2O2 [RHEA:25576]

Not placed at a step:
Other members. Genes: HGUI_03333 (A0A1L0CQ55), HGUI_02967 (A0A1L0D0V8)

Pathway: protoporphyrin-IX biosynthesis (porphyrin-containing compound metabolism) in Hanseniaspora guilliermondii.
